spondylocostal dysostosis 2
Mus musculus, Rat Genome Database disease ontology annotations

A spondylocostal dysostosis that has material basis in homozygous or compound heterozygous mutation in the MESP2 gene on chromosome 15q26.1.

Identifier: DOID:0112362
Synonyms: MESP2-RELATED CONDITION; SCDO2; spondylocostal dysostosis 2, autosomal recessive; spondylocostal dysostosis type 2
Parent terms: is a Spondylocostal Dysostosis, Autosomal Recessive
Evidence codes: ISO sequence orthology

Genes annotated directly (1):
- Mesp2 (mesoderm posterior 2): ISO from OMIM; ISO from ClinVar PMID:18485326
